Hopanoid biosynthesis in Pseudomonas frederiksbergensis

Class: Secondary metabolite biosynthesis. Proteins placed by automatic annotation (unreviewed entries).

Other members. Genes: BK666_28655 (A0A423JMS1)
